Phosphatidylglycerol biosynthesis in Vescimonas fastidiosa

Class: Phospholipid metabolism. Proteins placed by automatic annotation (unreviewed entries).

Sub-pathway: phosphatidylglycerol from CDP-diacylglycerol
Step 1 of 2: CDP-diacylglycerol--glycerol-3-phosphate 1-phosphatidyltransferase (EC 2.7.8.5). Genes: pgsA (MM35RIKEN_19490, A0A810Q0D0)
  a CDP-1,2-diacyl-sn-glycerol + sn-glycerol 3-phosphate = a 1,2-diacyl-sn-glycero-3-phospho-(1'-sn-glycero-3'-phosphate) + CMP + H(+) [RHEA:12593]

Not placed at a step:
Other members. Genes: pgsA (MM35RIKEN_08140, A0A810PX03)
